pyrimidine ribonucleosides salvage II

Organism: Manihot esculenta
Source: CassavaCyc enzyme list, placed on PMN pathways by enzyme name (computationally predicted pathway/genome database)

Identifier: PWY-6556
Pathway class: Pyrimidine Nucleotide Salvage; Pyrimidine Ribonucleoside Degradation
Part of: superpathway of pyrimidine ribonucleosides salvage
Evidence in the reference record: experimental

Summary (from the reference record of this pathway):
In plants, the pyrimidine nucleoside cytidine is first deaminated by cytidine deaminase to uridine [PMID 10024464, 10469156]. Uridine, also a pyrimidine nucleoside, is hydrolyzed by uridine nucleosidase to free the pyrimidine base uracil by removal of the sugar ribose group [PMID 19293370]. Both uracil and uridine can be scavenged to pyrimidine nucleotide via a salvage pathway. Alternatively, uracil can be further degraded to beta-alanine by releasing NH3 and CO2 in a three step reductive pathway (uracil degradation II (reductive)). Beta-alanine is a precursor of pentothenate and coenzyme A. In contrast, in E. coli and mammals, uridine is converted by uridine phosphorylase to the free uracil base and a phosphorylated ribose (pyrimidine ribonucleosides degradation I).

Steps:
1. H+ + H2O + cytidine => uridine + ammonium (EC 3.5.4.5; CYTIDEAM2-RXN)
   enzyme: cytidine deaminase, encoded by Manes.01G223600, Manes.05G000800
2. uridine + H2O => D-ribofuranose + uracil (EC 3.2.2.3; URIDINE-NUCLEOSIDASE-RXN)
   enzyme: uridine nucleosidase, encoded by Manes.09G056900

Genes (3): Manes.01G223600, Manes.05G000800, Manes.09G056900
